Lipopolysaccharide biosynthesis in Formicincola oecophyllae

Class: Bacterial outer membrane biogenesis. Proteins placed by automatic annotation (unreviewed entries).

Member: 3-deoxy-8-phosphooctulonate synthase (EC 2.5.1.55). Genes: kdsA (E3E12_07120, A0A4Y6U9U4)
  D-arabinose 5-phosphate + phosphoenolpyruvate + H2O = 3-deoxy-alpha-D-manno-2-octulosonate-8-phosphate + phosphate [RHEA:14053]
